Organism: Avicennia marina
Source: MapMan bin assignment (PLAZA 5.0)

Genes assigned to this bin (1):
- MSTRG.3646

MapMan bin: Protein biosynthesis > translation elongation > eEF5 poly-P/G elongation factor activity > regulatory eEF5 hypusination > deoxyhypusine hydroxylase
Identifier: 17.5.3.2.2
Parent bin: Protein biosynthesis > translation elongation > eEF5 poly-P/G elongation factor activity > regulatory eEF5 hypusination
